Organism: Tepidibacillus fermentans. Proteins placed by automatic annotation (unreviewed entries).

Sub-pathway: L-glutamate from L-proline
Step 1 of 2: proline dehydrogenase (EC 1.5.5.2). Genes: EDD72_11612 (A0A4V2US98)
  L-proline + a quinone = (S)-1-pyrroline-5-carboxylate + a quinol + H(+) [RHEA:23784]

Pathway: L-proline degradation into L-glutamate (amino-acid degradation) in Tepidibacillus fermentans.
